Organism: Physcomitrium patens
Source: MapMan bin assignment (PLAZA 5.0)

Genes assigned to this bin (2):
- LOC112283102 (alpha,alpha-trehalose-phosphate synthase [UDP-forming] 1)
- Pp3c5_17730

MapMan bin: Carbohydrate metabolism > trehalose metabolism > trehalose-6-phosphate synthase
Identifier: 3.3.1
Parent bin: Carbohydrate metabolism > trehalose metabolism
